Pathway: Autophagy - animal - Apis cerana (Asiatic honeybee)
KEGG pathway acer04140
Organism: Apis cerana (Asiatic honeybee) (Eukaryotes > Animals > Insects > Hymenoptera)
Genes are placed on KEGG's reference pathway by orthology. The organism may not use every step.
Class: Cellular Processes > Transport and catabolism

[Interactions and regulation (reference wiring, genes placed by orthology)]
ILP-2 activates chico.
ILP-2 indirectly activates Ras85D group (Ras85D, Ras64B, 107999186 [MRAS], 107998780 [MRAS]).
chico activates Pi3K92E/Pi3K21B.
Pi3K92E/Pi3K21B activates Phosphatidylinositol-3,4,5-trisphosphate by phosphorylation.
Phosphatidylinositol-3,4,5-trisphosphate activates Pdk1.
Pdk1 activates Akt by phosphorylation.
Akt inhibits the complex of gig + Tsc1 by phosphorylation.
The complex of gig + Tsc1 inhibits Rheb.
Rheb activates the complex of raptor + Tor + PRAS40 + Lst8.
The complex of raptor + Tor + PRAS40 + Lst8 activates Tap42 and 107993889 [RPS6KB]/108001968 [RPS6KB].
The complex of raptor + Tor + PRAS40 + Lst8 inhibits Atg1 and Atg13 by phosphorylation.
107993889 [RPS6KB]/108001968 [RPS6KB] indirectly inhibits chico.
Tap42 activates mts.
mts inhibits Atg1 by dephosphorylation.
Atg1 activates Atg2, Atg17, Atg13 and Atg6 by phosphorylation.
Atg1 activates Atg14.
Atg1 binds Atg101.
Atg13 activates Atg9, Atg14 and 107997385 [VMP1].
Atg13 binds Atg17 and Atg101.
Atg17 activates Atg16.
107997385 [VMP1] activates Atg6.
Atg6 activates 107996268 [NRBF2] and Pi3K59F.
107996268 [NRBF2] activates Pi3K59F.
Pi3K59F activates 1-Phosphatidyl-D-myo-inositol by phosphorylation.
Atg14 activates 107996268 [NRBF2].
Atg14 binds Atg6.
Atg2 binds Atg18a/107994535 [WDR45]/107995492 [WDR45].
Atg18a/107994535 [WDR45]/107995492 [WDR45] activates Atg16.
Ras85D group indirectly activates Pdk1.
Pten inhibits Phosphatidylinositol-3,4,5-trisphosphate by dephosphorylation.
Dsor1 activates rl by phosphorylation.
rl activates the complex of gig + Tsc1 by phosphorylation.
107994014 [RAB39B] binds GDP.
107994014 [RAB39B] binds GTP.
107994014 [RAB39B] activates ref(2)P.
sima indirectly activates BNIP3.
BNIP3 inhibits Rheb and 108002554 [BCL2L1].
108002554 [BCL2L1] inhibits Atg6.
The complex of RagA-B + RagC-D activates the complex of raptor + Tor + PRAS40 + Lst8.
Lst8 binds Tor.
Lkb1 activates AMPKalpha by phosphorylation.
AMPKalpha activates the complex of gig + Tsc1 by phosphorylation.
AMPKalpha inhibits raptor by phosphorylation.
raptor binds Tor.
107993656 [CAMKK2] activates AMPKalpha by phosphorylation.
108001395 [MAP3K7] activates AMPKalpha by phosphorylation.
Pka-C1/108002429 [PKA] inhibits AMPKalpha, Atg1, Atg13 and Atg8a/107996824 [MAP1LC] by phosphorylation.
Pka-C1/108002429 [PKA] activates PRAS40 by phosphorylation.
PRAS40 inhibits Tor and raptor.
107996814 [ITPR1] inhibits Atg6.
107994913 [TRAF6] activates Atg1 by ubiquitination.
TP53INP activates 107997385 [VMP1] and Atg8a/107996824 [MAP1LC].
107993790 [SUPT20H] activates Atg9.
EndoB activates Uvrag and Atg9.
Uvrag indirectly inhibits Atg14.
Uvrag activates Rubicon and Atg6.
Rubicon indirectly inhibits Pi3K59F.
Ire1 indirectly activates bsk/107992510 [JNK].
bsk/107992510 [JNK] inhibits 108002554 [BCL2L1] by phosphorylation.
108001848 [EIF2AK3] activates eIF2alpha by phosphorylation.
Gcn2 activates eIF2alpha by phosphorylation.
107993455 [DAPK] activates Atg6 by phosphorylation.
Vps15 activates Pi3K59F.
108004156 [MTMR3_4] inhibits 1-Phosphatidyl-1D-myo-inositol 3-phosphate by dephosphorylation.
1-Phosphatidyl-1D-myo-inositol 3-phosphate activates Atg18a/107994535 [WDR45]/107995492 [WDR45] and 107996005 [ZFYVE1].
EDTP inhibits 1-Phosphatidyl-1D-myo-inositol 3-phosphate by dephosphorylation.
Atg7 activates Atg12 and Atg8a/107996824 [MAP1LC].
Atg12 binds Atg5.
Atg10 activates Atg12.
Atg16 binds the complex of Atg5 + Atg12.
The complex of Atg12 + Atg5 + Atg16 activates Atg3.
The complex of Atg12 + Atg5 + Atg16 indirectly activates Atg8a/107996824 [MAP1LC].
Atg3 activates Atg8a/107996824 [MAP1LC].
Atg4a/Atg4b activates Atg8a/107996824 [MAP1LC].
Phosphatidylethanolamine binds Atg8a/107996824 [MAP1LC].
Atg8a/107996824 [MAP1LC] binds ref(2)P group (ref(2)P, bchs, 108000072 [TAX1BP1], 108000221 [WDFY3]).
ref(2)P group binds RpL40 group (RpL40, RpS27A, 108002064 [UBB], Ubi-p63E).
Ykt6 binds Snap29.
Snap29 binds Syx7.
Atg8a/107996824 [MAP1LC] binds Epg5, Plekhm1, Vps11 group (Vps11, Vps16A, dor, car, Vps39, lt), Bruce and Grasp65.
Epg5 binds Rab7.
Vps11 group binds Rab7.
Plekhm1 binds Rab7.

[Genes]
ILP-2 (108003129): LIRP-like [K04526]
chico (107999616): insulin receptor substrate 1 isoform X1 [K16172]
Pi3K92E (107995362): phosphatidylinositol 4,5-bisphosphate 3-kinase catalytic subunit delta isoform [K00922; EC 2.7.1.153]
Pi3K21B (107993600): phosphatidylinositol 3-kinase regulatory subunit alpha isoform X2 [K02649]
Pdk1 (107994871): 3-phosphoinositide-dependent protein kinase 1 isoform X3 [K06276; EC 2.7.11.1]
Akt (107995943): RAC serine/threonine-protein kinase [K04456; EC 2.7.11.1]
Pten (107998634): phosphatidylinositol 3,4,5-trisphosphate 3-phosphatase and dual-specificity protein phosphatase PTEN isoform X3 [K01110; EC 3.1.3.16, 3.1.3.48, 3.1.3.67]
Ras85D (108000922): ras-like protein 1 [K07827]
107999186: ras-related protein M-Ras [K07831]
107998780: ras-related protein M-Ras-like [K07831]
Ras64B (107999953): ras-like protein 2 isoform X1 [K07830]
Dsor1 (108002559): dual specificity mitogen-activated protein kinase kinase dSOR1 [K04368; EC 2.7.12.2]
rl (107997332): mitogen-activated protein kinase 1 [K04371; EC 2.7.11.24]
sima (107997811): protein similar isoform X1 [K08268]
gig (108000145): tuberin isoform X1 [K07207]
Tsc1 (107999398): hamartin isoform X1 [K07206]
BNIP3 (107996284): BCL2/adenovirus E1B 19 kDa protein-interacting protein 3 [K15464]
Rheb (108002025): GTP-binding protein Rheb homolog [K07208]
raptor (108002381): regulatory-associated protein of mTOR [K07204]
Tor (107995862): serine/threonine-protein kinase mTOR [K07203; EC 2.7.11.1]
PRAS40 (107993524): uncharacterized protein LOC107993524 [K16184]
Lst8 (107998627): target of rapamycin complex subunit lst8 isoform X1 [K08266]
107993889: ribosomal protein S6 kinase beta-1 [K04688; EC 2.7.11.1]
108001968: ribosomal protein S6 kinase beta-1 [K04688; EC 2.7.11.1]
Tap42 (108003041): immunoglobulin-binding protein 1 [K17606]
mts (107999182): serine/threonine-protein phosphatase 2A catalytic subunit alpha isoform [K04382; EC 3.1.3.16]
Atg1 (107998127): serine/threonine-protein kinase unc-51 [K08269; EC 2.7.11.1]
Atg13 (107995010): autophagy-related protein 13 isoform X1 [K08331]
Atg101 (107993728): autophagy-related protein 101 isoform X1 [K19730]
Atg17 (107995050): RB1-inducible coiled-coil protein 1 [K17589]
Atg2 (107994320): LOW QUALITY PROTEIN: autophagy-related protein 2 homolog B [K17906]
Atg18a (107997445): WD repeat domain phosphoinositide-interacting protein 2 isoform X1 [K17908]
107994535: WD repeat domain phosphoinositide-interacting protein 3 [K22991]
107995492: WD repeat domain phosphoinositide-interacting protein 4-like [K22991]
Atg9 (108004178): autophagy-related protein 9A [K17907]
107993790: transcription factor SPT20 homolog isoform X1 [K21245]
107994014: ras-related protein Rab-39B [K07925]
ref(2)P (107992963): sequestosome-1 [K14381]
IKKepsilon (107999416): inhibitor of nuclear factor kappa-B kinase subunit epsilon [K05410; EC 2.7.11.10]
Rab1 (107997656): ras-related protein Rab-1A [K07874]
RagA-B (107993325): ras-related GTP-binding protein A [K16185]
RagC-D (107992996): ras-related GTP-binding protein D [K16186]
Lkb1 (107995497): serine/threonine-protein kinase STK11 isoform X1 [K07298; EC 2.7.11.1]
AMPKalpha (108002261): 5'-AMP-activated protein kinase catalytic subunit alpha-2 [K07198; EC 2.7.11.31]
108002429: cAMP-dependent protein kinase catalytic subunit 1-like [K04345; EC 2.7.11.11]
Pka-C1 (107997548): cAMP-dependent protein kinase catalytic subunit 1 [K04345; EC 2.7.11.11]
107992510: stress-activated protein kinase JNK-like [K04440; EC 2.7.11.24]
bsk (107997013): stress-activated protein kinase JNK isoform X2 [K04440; EC 2.7.11.24]
108002554: uncharacterized protein LOC108002554 [K04570]
Atg6 (107997679): beclin-1-like protein isoform X1 [K08334]
107996268: nuclear receptor-binding factor 2 [K21246]
Vps15 (108004280): phosphoinositide 3-kinase regulatory subunit 4 isoform X1 [K08333; EC 2.7.11.1]
Pi3K59F (108001460): phosphatidylinositol 3-kinase catalytic subunit type 3 isoform X1 [K00914; EC 2.7.1.137]
Atg14 (107998336): beclin 1-associated autophagy-related key regulator [K17889]
107994913: TNF receptor-associated factor 6 isoform X1 [K03175; EC 2.3.2.27]
TP53INP (107993044): tumor protein p53-inducible nuclear protein 2 [K21247]
107997385: vacuole membrane protein 1 [K21248]
Uvrag (107997521): UV radiation resistance-associated gene protein isoform X1 [K21249]
EndoB (108004462): endophilin-B1 isoform X1 [K11248]
Rubicon (107999415): run domain Beclin-1-interacting and cysteine-rich domain-containing protein [K19330]
107993656: probable serine/threonine-protein kinase dyrk2 [K07359; EC 2.7.11.17]
108001395: mitogen-activated protein kinase kinase kinase 7 [K04427; EC 2.7.11.25]
Ire1 (107994616): serine/threonine-protein kinase/endoribonuclease IRE1 isoform X1 [K08852; EC 2.7.11.1, 3.1.26.-]
107996814: inositol 1,4,5-trisphosphate receptor isoform X5 [K04958]
107993455: death-associated protein kinase 1 [K08803; EC 2.7.11.1]
108001848: LOW QUALITY PROTEIN: eukaryotic translation initiation factor 2-alpha kinase [K08860; EC 2.7.11.1]
Gcn2 (107997384): eIF-2-alpha kinase GCN2 isoform X1 [K16196; EC 2.7.11.1]
eIF2alpha (107995330): eukaryotic translation initiation factor 2 subunit 1 [K03237]
108004156: myotubularin-related protein 4 [K18082; EC 3.1.3.48, 3.1.3.64, 3.1.3.95]
EDTP (108002493): myotubularin-related protein 14 [K18086; EC 3.1.3.64, 3.1.3.95]
107996005: zinc finger FYVE domain-containing protein 1 isoform X1 [K17603]
Atg12 (107992565): autophagy protein 12-like isoform X1 [K08336]
Atg5 (107997094): autophagy protein 5 [K08339]
Atg16 (108003939): autophagy-related protein 16 isoform X3 [K17890]
Atg7 (108001689): ubiquitin-like modifier-activating enzyme atg7 isoform X3 [K08337]
Atg10 (107995821): ubiquitin-like-conjugating enzyme ATG10 isoform X1 [K17888]
Atg3 (108002024): ubiquitin-like-conjugating enzyme ATG3 [K08343]
Atg8a (107998727): gamma-aminobutyric acid receptor-associated protein [K08341]
107996824: microtubule-associated proteins 1A/1B light chain 3A-like [K10435]
Atg4a (108002166): cysteine protease ATG4B [K08342; EC 3.4.22.-]
Atg4b (107995816): cysteine protease ATG4D isoform X1 [K08342; EC 3.4.22.-]
108000072: tax1-binding protein 1 homolog isoform X1 [K21347]
108000221: WD repeat and FYVE domain-containing protein 3 [K22262]
bchs (108000442): WD repeat and FYVE domain-containing protein 3 isoform X1 [K22262]
RpL40 (108000824): ubiquitin-60S ribosomal protein L40 [K02927]
RpS27A (108003419): ubiquitin-40S ribosomal protein S27a [K02977]
108002064: polyubiquitin-B [K04551]
Ubi-p63E (107998284): polyubiquitin [K08770]
Snap29 (107994981): synaptosomal-associated protein 29 [K08509]
Ykt6 (108002902): synaptobrevin homolog YKT6 isoform X1 [K08516]
Syx7 (107999232): syntaxin-7 [K08488]
Epg5 (107995937): ectopic P granules protein 5 homolog isoform X1 [K23883]
Plekhm1 (107999609): pleckstrin homology domain-containing family M member 1 [K23282]
Vps11 (107998758): vacuolar protein sorting-associated protein 11 homolog isoform X1 [K20179]
Vps16A (108002070): vacuolar protein sorting-associated protein 16 homolog isoform X1 [K20180]
dor (108004443): vacuolar protein sorting-associated protein 18 homolog [K20181]
car (107993630): vacuolar protein sorting-associated protein 33A [K20182]
Vps39 (107997365): vam6/Vps39-like protein isoform X1 [K20183]
lt (108000971): vacuolar protein sorting-associated protein 41 homolog [K20184]
Bruce (107997826): baculoviral IAP repeat-containing protein 6 isoform X1 [K10586; EC 2.3.2.23]
Grasp65 (108001594): Golgi reassembly-stacking protein 2 [K26797]
Rab7 (108002524): ras-related protein Rab-7a [K07897; EC 3.6.5.2]
cathD (107992626): LOW QUALITY PROTEIN: lysosomal aspartic protease [K01379; EC 3.4.23.5]
CtsL1 (108000406): cathepsin L1 [K01365; EC 3.4.22.15]
